A KEGG organism pathway
Organism: Microcystis panniformis (Prokaryotes > Bacteria > Cyanobacteriota > Microcystis)
Genes are placed on KEGG's reference pathway by orthology. The organism may not use every step.

Reactions:
- Phenylpyruvate <=> L-Phenylalanine. L-Phenylalanine + 2-Oxoglutarate <=> Phenylpyruvate + L-Glutamate (R00694, EC 2.6.1.1, 2.6.1.9). Catalysed by aspartate aminotransferase: VL20_3135; histidinol-phosphate aminotransferase: VL20_5198.
- Phenylpyruvate => 2-Hydroxyphenylacetate. Phenylpyruvate + Oxygen <=> 2-Hydroxyphenylacetate + CO2 (R01372, EC 1.13.11.27). Catalysed by 4-hydroxyphenylpyruvate dioxygenase: VL20_3085.
- Phenylpyruvate <=> 2-Hydroxy-3-phenylpropenoate (R01378, EC 5.3.2.1). Catalysed by phenylpyruvate tautomerase: VL20_5280.
- 2-Phenylacetamide => Phenylacetic acid. 2-Phenylacetamide + H2O <=> Phenylacetic acid + Ammonia (R02540, EC 3.5.1.4). Catalysed by amidase: VL20_6014.

The pathway described above: Phenylalanine metabolism - Microcystis panniformis
KEGG pathway mpk00360
Class: Metabolism > Amino acid metabolism
